Organism: Davidia involucrata
Source: MapMan bin assignment (PLAZA 5.0)

Genes assigned to this bin (2):
- Dinv07730
- Dinv10475

MapMan bin: Protein translocation > nucleus > nucleocytoplasmic transport > nuclear pore complex (NPC) > inner ring > scaffold nucleoporin (NUP155)
Identifier: 23.5.1.1.2.3
Parent bin: Protein translocation > nucleus > nucleocytoplasmic transport > nuclear pore complex (NPC) > inner ring
